Ubiquinone and other terpenoid-quinone biosynthesis - Thrips palmi (melon thrips)
KEGG pathway tpal00130
Organism: Thrips palmi (melon thrips) (Eukaryotes > Animals > Insects > other Insecta)
The steps and any description are KEGG's general ones. This genome's genes are matched to them by orthology.
Class: Metabolism > Metabolism of cofactors and vitamins

[Ubiquinone biosynthesis, eukaryotes, 4-hydroxybenzoate + polyprenyl-PP => ubiquinone (module M00128, complete in this genome)]
Step 1: 4-Hydroxybenzoate + all-trans-Polyprenyl diphosphate => 4-Hydroxy-3-polyprenylbenzoate. all-trans-Polyprenyl diphosphate + 4-Hydroxybenzoate <=> 4-Hydroxy-3-polyprenylbenzoate + Diphosphate (R05000, EC 2.5.1.39). Catalysed by 4-hydroxybenzoate polyprenyltransferase: Coq2 (117651303).
Step 2: 4-Hydroxy-3-polyprenylbenzoate => 3,4-Dihydroxy-5-polyprenylbenzoate. 4-Hydroxy-3-polyprenylbenzoate + 2 Reduced [2Fe-2S] ferredoxin + Oxygen + 2 H+ <=> 3,4-Dihydroxy-5-polyprenylbenzoate + 2 Oxidized [2Fe-2S] ferredoxin + H2O (R08770, EC 1.14.15.45). Catalysed by 4-hydroxy-3-polyprenylbenzoate 5-hydroxylase / 2-methoxy-6-polyprenylphenol 4-hydroxylase: Coq6 (117646631).
Step 3: 3,4-Dihydroxy-5-polyprenylbenzoate => 3-Methoxy-4-hydroxy-5-polyprenylbenzoate. 3,4-Dihydroxy-5-polyprenylbenzoate + S-Adenosyl-L-methionine <=> 3-Methoxy-4-hydroxy-5-polyprenylbenzoate + S-Adenosyl-L-homocysteine (R08771, EC 2.1.1.114). Catalysed by polyprenyldihydroxybenzoate methyltransferase / 3-demethylubiquinol 3-O-methyltransferase: Coq3 (117652148).
Step 4: 3-Methoxy-4-hydroxy-5-polyprenylbenzoate => 2-Polyprenyl-6-methoxyphenol. 3-Methoxy-4-hydroxy-5-polyprenylbenzoate <=> 2-Polyprenyl-6-methoxyphenol + CO2 (R08772, EC 4.1.1.130). Catalysed by 4-hydroxy-3-methoxy-5-polyprenylbenzoate decarboxylase: Coq4 (117653745).
Step 5: 2-Polyprenyl-6-methoxyphenol => 2-Methoxy-6-all-trans-polyprenyl-1,4-benzoquinol. 2-Polyprenyl-6-methoxyphenol + 2 Reduced [2Fe-2S] ferredoxin + Oxygen + 2 H+ <=> 2-Methoxy-6-all-trans-polyprenyl-1,4-benzoquinol + 2 Oxidized [2Fe-2S] ferredoxin + H2O (R13426, EC 1.14.15.46). Catalysed by 4-hydroxy-3-polyprenylbenzoate 5-hydroxylase / 2-methoxy-6-polyprenylphenol 4-hydroxylase: Coq6.
Step 6: 2-Methoxy-6-all-trans-polyprenyl-1,4-benzoquinol => 5-Methoxy-2-methyl-3-(all-trans-polyprenyl)benzene-1,4-diol. S-Adenosyl-L-methionine + 2-Methoxy-6-all-trans-polyprenyl-1,4-benzoquinol <=> S-Adenosyl-L-homocysteine + 5-Methoxy-2-methyl-3-(all-trans-polyprenyl)benzene-1,4-diol (R09737, EC 2.1.1.201). Catalysed by 2-methoxy-6-polyprenyl-1,4-benzoquinol methylase: Coq5 (117642860).
Step 7: 5-Methoxy-2-methyl-3-(all-trans-polyprenyl)benzene-1,4-diol <=> 2-Polyprenyl-3-methyl-6-methoxy-1,4-benzoquinone. Reaction R13456. No gene is listed for this step.
Step 8: 2-Polyprenyl-3-methyl-6-methoxy-1,4-benzoquinone => 2-Polyprenyl-3-methyl-5-hydroxy-6-methoxy-1,4-benzoquinone. 2-Polyprenyl-3-methyl-6-methoxy-1,4-benzoquinone + NADH + Oxygen <=> 2-Polyprenyl-3-methyl-5-hydroxy-6-methoxy-1,4-benzoquinone + NAD+ + H2O (R13408, EC 1.14.13.253). Catalysed by 3-demethoxyubiquinone 3-hydroxylase (NADH): Coq7 (117643205).
Step 9: 2-Polyprenyl-3-methyl-5-hydroxy-6-methoxy-1,4-benzoquinone <=> Ubiquinone. 2-Polyprenyl-3-methyl-5-hydroxy-6-methoxy-1,4-benzoquinone + S-Adenosyl-L-methionine <=> Ubiquinone + S-Adenosyl-L-homocysteine (R08781, EC 2.1.1.64). Catalysed by polyprenyldihydroxybenzoate methyltransferase / 3-demethylubiquinol 3-O-methyltransferase: Coq3.

[Further reactions]
5-Methoxy-2-methyl-3-(all-trans-polyprenyl)benzene-1,4-diol => 3-Demethylubiquinol. 5-Methoxy-2-methyl-3-(all-trans-polyprenyl)benzene-1,4-diol + Reduced acceptor + Oxygen <=> 3-Demethylubiquinol + Acceptor + H2O (R12067, EC 1.14.99.60). Catalysed by 3-demethoxyubiquinol 3-hydroxylase: Coq7.
Phylloquinol => Vitamin K1 epoxide. Gla protein + Vitamin K1 epoxide + H2O <=> Gla protein precursor + Phylloquinol + CO2 + Oxygen (R05144, EC 4.1.1.90). Catalysed by vitamin K-dependent gamma-carboxylase: 117653491.
Vitamin K1 epoxide => Phylloquinone. Phylloquinone + Oxidized dithiothreitol + H2O <=> Vitamin K1 epoxide + Dithiothreitol (R03511, EC 1.17.4.4). Catalysed by vitamin-K-epoxide reductase (warfarin-sensitive): Vkor (117645287).
Links 2-Polyprenyl-3-methyl-6-methoxy-1,4-benzoquinone and 2-Polyprenyl-3-methyl-5-hydroxy-6-methoxy-1,4-benzoquinone. 2-Polyprenyl-3-methyl-6-methoxy-1,4-benzoquinone + Reduced acceptor + Oxygen <=> 2-Polyprenyl-3-methyl-5-hydroxy-6-methoxy-1,4-benzoquinone + Acceptor + H2O (R08775, EC 1.14.13.-). Catalysed by 3-demethoxyubiquinol 3-hydroxylase: Coq7.
Menaquinol => 2,3-Epoxymenaquinone. 2,3-Epoxymenaquinone + Gla protein + H2O <=> Menaquinol + Gla protein precursor + CO2 + Oxygen (R09991, EC 4.1.1.90). Catalysed by vitamin K-dependent gamma-carboxylase: 117653491.
2,3-Epoxymenaquinone => Menaquinone. 2,3-Epoxymenaquinone + Dithiothreitol <=> Menaquinone + Oxidized dithiothreitol + H2O (R09992, EC 1.17.4.4). Catalysed by vitamin-K-epoxide reductase (warfarin-sensitive): Vkor.
L-Tyrosine => 3-(4-Hydroxyphenyl)pyruvate. L-Tyrosine + 2-Oxoglutarate <=> 3-(4-Hydroxyphenyl)pyruvate + L-Glutamate (R00734, EC 2.6.1.5). Catalysed by tyrosine aminotransferase: Tat (117647307).
3-(4-Hydroxyphenyl)pyruvate => Homogentisate. 3-(4-Hydroxyphenyl)pyruvate + Oxygen <=> Homogentisate + CO2 (R02521, EC 1.13.11.27). Catalysed by 4-hydroxyphenylpyruvate dioxygenase: 117645171.
4-Coumarate => p-Coumaroyl-CoA. ATP + 4-Coumarate + CoA <=> AMP + Diphosphate + p-Coumaroyl-CoA (R01616, EC 6.2.1.12). Catalysed by 4-coumarate--CoA ligase: 117642233, 117651137, 117651158, 117652876.
2-Hexaprenyl-3-methyl-5-hydroxy-6-methoxy-1,4-benzoquinone => Ubiquinone. 2-Hexaprenyl-3-methyl-5-hydroxy-6-methoxy-1,4-benzoquinone + S-Adenosyl-L-methionine <=> Ubiquinone-6 + S-Adenosyl-L-homocysteine (R02175, EC 2.1.1.64). Catalysed by polyprenyldihydroxybenzoate methyltransferase / 3-demethylubiquinol 3-O-methyltransferase: Coq3.
S-Adenosyl-L-methionine + 3-Demethylubiquinone-9 <=> S-Adenosyl-L-homocysteine + Ubiquinone-9 (R07235, EC 2.1.1.64). Catalysed by polyprenyldihydroxybenzoate methyltransferase / 3-demethylubiquinol 3-O-methyltransferase: Coq3.
2-Polyprenyl-6-methoxyphenol + Oxygen <=> 2-Polyprenyl-6-methoxy-1,4-benzoquinone + H2O (R08773, EC 1.14.13.-). Catalysed by 4-hydroxy-3-polyprenylbenzoate 5-hydroxylase / 2-methoxy-6-polyprenylphenol 4-hydroxylase: Coq6.
2-Polyprenyl-6-methoxy-1,4-benzoquinone + S-Adenosyl-L-methionine <=> 2-Polyprenyl-3-methyl-6-methoxy-1,4-benzoquinone + S-Adenosyl-L-homocysteine (R08774). Catalysed by 2-methoxy-6-polyprenyl-1,4-benzoquinol methylase: Coq5.

[Modules complete in this genome]
Ubiquinone biosynthesis, eukaryotes, 4-hydroxybenzoate + polyprenyl-PP => ubiquinone (M00128)
